Organism: Caballeronia concitans. Proteins placed by automatic annotation (unreviewed entries).

Sub-pathway: L-homoserine from L-aspartate
Step 1 of 3: aspartate kinase (EC 2.7.2.4). Genes: AWB72_04461 (A0A658R2A1)
  L-aspartate + ATP = 4-phospho-L-aspartate + ADP [RHEA:23776]
Step 2 of 3: aspartate-semialdehyde dehydrogenase (EC 1.2.1.11). Genes: asd (AWB72_04141, A0A658R1H5)
  L-aspartate 4-semialdehyde + phosphate + NADP(+) = 4-phospho-L-aspartate + NADPH + H(+) [RHEA:24284]

Sub-pathway: L-methionine from L-homocysteine (MetH route)
Step 1 of 1: methionine synthase (EC 2.1.1.13). Genes: AWB72_00397 (A0A658QQY7)
  (6S)-5-methyl-5,6,7,8-tetrahydrofolate + L-homocysteine = (6S)-5,6,7,8-tetrahydrofolate + L-methionine [RHEA:11172]

Sub-pathway: O-succinyl-L-homoserine from L-homoserine
Step 1 of 1: homoserine O-succinyltransferase (EC 2.3.1.46). Genes: metXS (AWB72_00315, A0A658QQU8)
  L-homoserine + succinyl-CoA = O-succinyl-L-homoserine + CoA [RHEA:22008]

Not placed at a step:
Other members. Genes: AWB72_03055 (A0A658QYI0)

Pathway: L-methionine biosynthesis via de novo pathway (amino-acid biosynthesis) in Caballeronia concitans.
